Regulon: 30076.t000112 targets
Species: Ricinus communis
Database: PlantRegMap
Method: promoter scan with the factor's binding motif, no further support

Genes with the motif in their promoter (215):
27436.t000015 27467.t000005 27497.t000002 27561.t000002 27571.t000002 27623.t000006 27675.t000006 27692.t000002 27717.t000003 27749.t000007 27835.t000002 27847.t000005 27894.t000007 27935.t000002 28043.t000001 28065.t000001 28119.t000002 28119.t000003 28164.t000002 28179.t000008 28226.t000007 28304.t000008 28320.t000039 28329.t000002 28496.t000001
28611.t000004 28842.t000037 28944.t000002 28996.t000001 29096.t000002 29577.t000014 29603.t000011 29623.t000005 29629.t000031 29634.t000024 29636.t000008 29636.t000024 29641.t000023 29646.t000009 29648.t000082 29651.t000015 29656.t000013 29681.t000067 29685.t000006 29692.t000005 29692.t000022 29709.t000069 29739.t000113 29742.t000003 29745.t000020
29747.t000005 29780.t000022 29780.t000061 29797.t000016 29801.t000180 29805.t000007 29813.t000073 29815.t000023 29822.t000163 29826.t000026 29827.t000044 29828.t000005 29838.t000036 29842.t000003 29842.t000041 29842.t000161 29842.t000174 29842.t000175 29844.t000015 29844.t000139 29847.t000012 29848.t000174 29854.t000005 29889.t000124 29904.t000013
29904.t000014 29905.t000012 29908.t000061 29908.t000207 29908.t000241 29910.t000022 29910.t000031 29912.t000200 29929.t000013 29929.t000104 29939.t000019 29976.t000005 29976.t000009 29981.t000020 29983.t000108 29989.t000016 29993.t000030 29994.t000017 30008.t000044 30014.t000018 30015.t000008 30026.t000003 30039.t000006 30045.t000010 30045.t000011
30064.t000018 30074.t000089 30076.t000073 30076.t000116 30076.t000136 30078.t000016 30078.t000050 30089.t000009 30098.t000043 30099.t000002 30115.t000032 30123.t000001 30128.t000158 30128.t000320 30128.t000402 30131.t000367 30138.t000082 30138.t000177 30143.t000046 30146.t000200 30147.t000034 30147.t000090 30147.t000125 30147.t000234 30147.t000364
30147.t000657 30147.t000772 30147.t000781 30148.t000082 30156.t000030 30169.t000158 30169.t000159 30169.t000284 30170.t000143 30170.t000186 30170.t000239 30170.t000388 30170.t000425 30170.t000621 30170.t000654 30170.t000657 30170.t000676 30174.t000028 30174.t000147 30174.t000265 30174.t000266 30174.t000288 30174.t000436 30180.t000007 30189.t000009
30190.t000075 30190.t000183 30190.t000244 30190.t000335 30190.t000447 30190.t000467 30208.t000005 30256.t000002 30287.t000001 30383.t000001 30586.t000001 30908.t000002 31051.t000001 31127.t000001 31329.t000001 31471.t000002 31478.t000003 31678.t000001 31678.t000002 31754.t000001 31754.t000002 31967.t000002 32236.t000001 32414.t000002 32665.t000002
32759.t000001 32769.t000001 32949.t000002 33152.t000001 33160.t000002 33161.t000002 33591.t000001 33593.t000001 33925.t000002 34330.t000001 35203.t000001 35256.t000002 35317.t000001 35464.t000002 35711.t000001 36583.t000001 36940.t000002 37690.t000001 39114.t000001 43571.t000001 46502.t000001 46781.t000001 46860.t000001 47100.t000001 47401.t000001
47401.t000002 47909.t000001 50332.t000001 51023.t000001 51128.t000001 51653.t000001 53507.t000001 53765.t000001 53907.t000001 54160.t000001 55768.t000002 55879.t000003 56651.t000002 57404.t000002 59166.t000001
